A KEGG organism pathway
Organism: Luteolibacter luteus (Prokaryotes > Bacteria > Verrucomicrobiota > Luteolibacter)
Genes are placed on KEGG's reference pathway by orthology. The organism may not use every step.

## Reactions
  Phosphonoacetaldehyde => Phosphonoacetate. Phosphonoacetaldehyde + NAD+ + H2O <=> Phosphonoacetate + NADH + H+ (R04251, EC 1.2.1.-). Catalysed by phosphonoacetaldehyde dehydrogenase: HHL09_10170.
  Phosphonoacetate => Acetate. Phosphonoacetate + H2O <=> Acetate + Orthophosphate (R00318, EC 3.11.1.2). Catalysed by phosphonoacetate hydrolase: phnA (HHL09_10175).
  alpha-D-Ribose 1,2-cyclic phosphate 5-phosphate => D-Ribose 1,5-bisphosphate. alpha-D-Ribose 1,2-cyclic phosphate 5-phosphate + H2O <=> D-Ribose 1,5-bisphosphate (R10205, EC 3.1.4.55). Catalysed by phosphoribosyl 1,2-cyclic phosphate phosphodiesterase: HHL09_17775.

Name of this pathway: Phosphonate and phosphinate metabolism - Luteolibacter luteus
KEGG pathway luo00440
Class: Metabolism > Metabolism of other amino acids

Natural products containing carbon-phosphorous bonds, so-called C-P compounds, are derivatives of phosphonate and phosphinate with substitution of alkyl group for hydrogen of phosphorus-hydrogen bonds. C-P compounds have been found in many organisms, but only protists and bacteria, mostly Actinobacteria, have biosynthetic capacity. A common reaction in the biosynthetic pathway is C-P bond forming reaction from phosphoenolpyruvate (PEP) to phosphonopyruvate (PnPy) catalyzed by PEP phosphomutase. 2-Aminoethylphosphonate (AEP) is the most abundant C-P compound in the natural world. AEP derivatives include phosphonoprotein, phosphonoglycan, and phosphonolipid. Other known C-P compounds are bioactive substances used in medicine (antibiotics) and agriculture (herbicide) such as fosfomycin, FR-33289, rhizocticin, and bialaphos.
